Organism: Compostimonas suwonensis. Proteins placed by automatic annotation (unreviewed entries).

Member: apolipoprotein N-acyltransferase (EC 2.3.1.269). Genes: lnt (CLV54_0912, A0A2M9BYU2)
  N-terminal S-1,2-diacyl-sn-glyceryl-L-cysteinyl-[lipoprotein] + a glycerophospholipid = N-acyl-S-1,2-diacyl-sn-glyceryl-L-cysteinyl-[lipoprotein] + a 2-acyl-sn-glycero-3-phospholipid + H(+) [RHEA:48228]

Pathway: lipoprotein biosynthesis (N-acyl transfer) (protein modification) in Compostimonas suwonensis.
